# Terpenoid backbone biosynthesis - Desulfofustis limnaeus
KEGG pathway dlm00900
Organism: Desulfofustis limnaeus (Prokaryotes > Bacteria > Thermodesulfobacteriota > Desulfofustis)
Genes are placed on KEGG's reference pathway by orthology. The organism may not use every step.
Class: Metabolism > Metabolism of terpenoids and polyketides

## C5 isoprenoid biosynthesis, non-mevalonate pathway (module M00096, partly present)
Step 1: D-Glyceraldehyde 3-phosphate + Pyruvate <=> 1-Deoxy-D-xylulose 5-phosphate. Pyruvate + D-Glyceraldehyde 3-phosphate <=> 1-Deoxy-D-xylulose 5-phosphate + CO2 (R05636, EC 2.2.1.7). Catalysed by 1-deoxy-D-xylulose-5-phosphate synthase: dxs1 (DPPLL_18840).
Step 2: 1-Deoxy-D-xylulose 5-phosphate => 2-C-Methyl-D-erythritol 4-phosphate. 2-C-Methyl-D-erythritol 4-phosphate + NADP+ <=> 1-Deoxy-D-xylulose 5-phosphate + NADPH + H+ (R05688, EC 1.1.1.267). Catalysed by 1-deoxy-D-xylulose-5-phosphate reductoisomerase: dxr (DPPLL_05310).
Step 3: 2-C-Methyl-D-erythritol 4-phosphate => 4-(Cytidine 5'-diphospho)-2-C-methyl-D-erythritol. 2-C-Methyl-D-erythritol 4-phosphate + CTP <=> 4-(Cytidine 5'-diphospho)-2-C-methyl-D-erythritol + Diphosphate (R05633, EC 2.7.7.60). Catalysed by 2-C-methyl-D-erythritol 4-phosphate cytidylyltransferase / 2-C-methyl-D-erythritol 2,4-cyclodiphosphate synthase: ispDF (DPPLL_36150).
Step 4: 4-(Cytidine 5'-diphospho)-2-C-methyl-D-erythritol => 2-Phospho-4-(cytidine 5'-diphospho)-2-C-methyl-D-erythritol. 4-(Cytidine 5'-diphospho)-2-C-methyl-D-erythritol + ATP <=> 2-Phospho-4-(cytidine 5'-diphospho)-2-C-methyl-D-erythritol + ADP (R05634, EC 2.7.1.148). Catalysed by 4-diphosphocytidyl-2-C-methyl-D-erythritol kinase: ispE (DPPLL_19020).
Step 5: 2-Phospho-4-(cytidine 5'-diphospho)-2-C-methyl-D-erythritol => 2-C-Methyl-D-erythritol 2,4-cyclodiphosphate. 2-Phospho-4-(cytidine 5'-diphospho)-2-C-methyl-D-erythritol <=> 2-C-Methyl-D-erythritol 2,4-cyclodiphosphate + CMP (R05637, EC 4.6.1.12). Catalysed by 2-C-methyl-D-erythritol 4-phosphate cytidylyltransferase / 2-C-methyl-D-erythritol 2,4-cyclodiphosphate synthase: ispDF.
Step 6: 2-C-Methyl-D-erythritol 2,4-cyclodiphosphate => 1-Hydroxy-2-methyl-2-butenyl 4-diphosphate. 2-C-Methyl-D-erythritol 2,4-cyclodiphosphate + 2 Reduced ferredoxin <=> 1-Hydroxy-2-methyl-2-butenyl 4-diphosphate + H2O + 2 Oxidized ferredoxin (R08689, EC 1.17.7.1). Catalysed by (E)-4-hydroxy-3-methylbut-2-enyl-diphosphate synthase: ispG (DPPLL_05340). Alternatively: 1-Hydroxy-2-methyl-2-butenyl 4-diphosphate + H2O + Oxidized flavodoxin <=> 2-C-Methyl-D-erythritol 2,4-cyclodiphosphate + Reduced flavodoxin (R10859, EC 1.17.7.3). Catalysed by (E)-4-hydroxy-3-methylbut-2-enyl-diphosphate synthase: ispG.
Step 7: 1-Hydroxy-2-methyl-2-butenyl 4-diphosphate => Isopentenyl diphosphate. 1-Hydroxy-2-methyl-2-butenyl 4-diphosphate + 2 Reduced ferredoxin + 2 H+ <=> Isopentenyl diphosphate + 2 Oxidized ferredoxin + H2O (R05884, EC 1.17.7.4). Catalysed by 4-hydroxy-3-methylbut-2-en-1-yl diphosphate reductase: ispH1 (DPPLL_15590).
Step 8: Isopentenyl diphosphate <=> Dimethylallyl diphosphate. Reaction R01123. No gene is listed for this step.

## C10-C20 isoprenoid biosynthesis, bacteria (module M00364, partly present)
Step 1: Dimethylallyl diphosphate + Isopentenyl diphosphate => Geranyl diphosphate. Dimethylallyl diphosphate + Isopentenyl diphosphate <=> Diphosphate + Geranyl diphosphate (R01658, EC 2.5.1.1). Catalysed by geranylgeranyl diphosphate synthase, type II: DPPLL_18830.
Step 2: Geranyl diphosphate + Isopentenyl diphosphate => trans,trans-Farnesyl diphosphate. Geranyl diphosphate + Isopentenyl diphosphate <=> Diphosphate + trans,trans-Farnesyl diphosphate (R02003, EC 2.5.1.10). Catalysed by geranylgeranyl diphosphate synthase, type II: DPPLL_18830.
Step 3: trans,trans-Farnesyl diphosphate + Isopentenyl diphosphate => Geranylgeranyl diphosphate. trans,trans-Farnesyl diphosphate + Isopentenyl diphosphate <=> Diphosphate + Geranylgeranyl diphosphate (R02061, EC 2.5.1.29). Catalysed by geranylgeranyl diphosphate synthase, type II: DPPLL_18830.

## Further reactions
  Acetyl-CoA <=> Acetoacetyl-CoA. 2 Acetyl-CoA <=> CoA + Acetoacetyl-CoA (R00238, EC 2.3.1.9). Catalysed by acetyl-CoA C-acetyltransferase: DPPLL_33190.
  trans-Anhydromevalonate 5-phosphate => Isopentenyl phosphate. trans-Anhydromevalonate 5-phosphate <=> Isopentenyl phosphate + CO2 (R12895, EC 4.1.1.126). Catalysed by flavin prenyltransferase: ubiX (DPPLL_14030).
  1-Hydroxy-2-methyl-2-butenyl 4-diphosphate => Dimethylallyl diphosphate. Dimethylallyl diphosphate + 2 Oxidized ferredoxin + H2O <=> 1-Hydroxy-2-methyl-2-butenyl 4-diphosphate + 2 Reduced ferredoxin + 2 H+ (R08210, EC 1.17.7.4). Catalysed by 4-hydroxy-3-methylbut-2-en-1-yl diphosphate reductase: ispH1.
  trans,trans-Farnesyl diphosphate => di-trans,poly-cis-Undecaprenyl diphosphate. trans,trans-Farnesyl diphosphate + 8 Isopentenyl diphosphate <=> di-trans,poly-cis-Undecaprenyl diphosphate + 8 Diphosphate (R06447, EC 2.5.1.31). Catalysed by undecaprenyl diphosphate synthase: uppS (DPPLL_05290).
  trans,trans-Farnesyl diphosphate => all-trans-Octaprenyl diphosphate. trans,trans-Farnesyl diphosphate + 5 Isopentenyl diphosphate <=> all-trans-Octaprenyl diphosphate + 5 Diphosphate (R09248, EC 2.5.1.90). Catalysed by octaprenyl-diphosphate synthase: ispB (DPPLL_02410).
  S-Farnesyl protein => Protein C-terminal S-farnesyl-L-cysteine. S-Farnesyl protein + H2O <=> Protein C-terminal S-farnesyl-L-cysteine + Peptide (R09845, EC 3.4.24.84). Catalysed by STE24 endopeptidase: DPPLL_11180.
